# Base excision repair - Edwardsiella sp. LADL05-105
KEGG pathway edl03410
Organism: Edwardsiella sp. LADL05-105 (Prokaryotes > Bacteria > Enterobacteria > Edwardsiella)
Genes are placed on KEGG's reference pathway by orthology. The organism may not use every step.
Class: Genetic Information Processing > Replication and repair

Genes
* xthA (AAZ33_07770): exodeoxyribonuclease III [K01142; EC 3.1.11.2]
* nfo (AAZ33_06110): deoxyribonuclease IV [K01151; EC 3.1.21.2]
* AAZ33_00085: DNA-3-methyladenine glycosylase I [K01246; EC 3.2.2.20]
* ligA (AAZ33_05900): NAD-dependent DNA ligase LigA [K01972; EC 6.5.1.2]
* polA (AAZ33_18150): DNA polymerase I [K02335; EC 2.7.7.7]
* mutY (AAZ33_01185): A/G-specific adenine glycosylase [K03575; EC 3.2.2.31]
* ung (AAZ33_14450): uracil-DNA glycosylase [K03648; EC 3.2.2.27]
* mug (AAZ33_02105): G/U mismatch-specific DNA glycosylase [K03649; EC 3.2.2.28]
* nei (AAZ33_13695): endonuclease VIII [K05522; EC 3.2.2.-, 4.2.99.18]
* recJ (AAZ33_15560): single-stranded-DNA-specific exonuclease [K07462; EC 3.1.-.-]
* mutM (AAZ33_00220): bifunctional DNA-formamidopyrimidine glycosylase/DNA-(apurinic or apyrimidinic site) lyase [K10563; EC 3.2.2.23, 4.2.99.18]
* nth (AAZ33_08770): endonuclease III [K10773; EC 3.2.2.-, 4.2.99.18]
